Organism: Zea mays

Ligands in cell-cell communication lists:
- A0A1D6PKF7: listed by PlantPhoneDB; from orthologs
- A0A317Y400: listed by PlantPhoneDB; from orthologs
- A0A3L6DR03: listed by PlantPhoneDB; from orthologs
- A0A3L6EK62: listed by PlantPhoneDB; from orthologs
- B4FCX9: listed by PlantPhoneDB; from orthologs
- B6THU9: listed by PlantPhoneDB; from orthologs
- B6U857: listed by PlantPhoneDB; from orthologs
- B6UDD6: listed by PlantPhoneDB; from orthologs
- C0PKS1: listed by PlantPhoneDB; from orthologs
- LOC100272556: listed by PlantPhoneDB; from orthologs
- LOC100285685: listed by PlantPhoneDB; from orthologs

Receptor: A0A1X7YEA9